Fatty acid biosynthesis in Taeniopygia guttata

Class: Lipid metabolism. Proteins placed by automatic annotation (unreviewed entries).

Member: 3-hydroxyacyl-[acyl-carrier-protein] dehydratase (EC 4.2.1.59); 3-oxoacyl-[acyl-carrier-protein] reductase (EC 1.1.1.100); beta-ketoacyl-[acyl-carrier-protein] synthase I (EC 2.3.1.41); [acyl-carrier-protein] S-malonyltransferase (EC 2.3.1.39); enoyl-[acyl-carrier-protein] reductase (NADPH, Re-specific) (EC 1.3.1.39); enoyl-[acyl-carrier-protein] reductase (EC 1.3.1.104); oleoyl-[acyl-carrier-protein] hydrolase (EC 3.1.2.14); [acyl-carrier-protein] S-acetyltransferase (EC 2.3.1.38). Genes: FASN (H0Z0A4)
  a (3R)-hydroxyacyl-[ACP] = a (2E)-enoyl-[ACP] + H2O [RHEA:13097]
  (3R)-hydroxydecanoyl-[ACP] = (2E)-decenoyl-[ACP] + H2O [RHEA:41860]
  a (3R)-hydroxyacyl-[ACP] + NADP(+) = a 3-oxoacyl-[ACP] + NADPH + H(+) [RHEA:17397]
  a fatty acyl-[ACP] + malonyl-[ACP] + H(+) = a 3-oxoacyl-[ACP] + holo-[ACP] + CO2 [RHEA:22836]
  holo-[ACP] + malonyl-CoA = malonyl-[ACP] + CoA [RHEA:41792]
  hexanoyl-[ACP] + malonyl-[ACP] + H(+) = 3-oxooctanoyl-[ACP] + holo-[ACP] + CO2 [RHEA:41836]
  decanoyl-[ACP] + malonyl-[ACP] + H(+) = 3-oxododecanoyl-[ACP] + holo-[ACP] + CO2 [RHEA:41868]
  tetradecanoyl-[ACP] + malonyl-[ACP] + H(+) = 3-oxohexadecanoyl-[ACP] + holo-[ACP] + CO2 [RHEA:41900]
  dodecanoyl-[ACP] + malonyl-[ACP] + H(+) = 3-oxotetradecanoyl-[ACP] + holo-[ACP] + CO2 [RHEA:41884]
  octanoyl-[ACP] + malonyl-[ACP] + H(+) = 3-oxodecanoyl-[ACP] + holo-[ACP] + CO2 [RHEA:41852]
  butanoyl-[ACP] + malonyl-[ACP] + H(+) = 3-oxohexanoyl-[ACP] + holo-[ACP] + CO2 [RHEA:41820]
  a 2,3-saturated acyl-[ACP] + NADP(+) = a (2E)-enoyl-[ACP] + NADPH + H(+) [RHEA:22564]
  (3R)-hydroxyhexadecanoyl-[ACP] = (2E)-hexadecenoyl-[ACP] + H2O [RHEA:41908]
  3-oxohexanoyl-[ACP] + NADPH + H(+) = (3R)-hydroxyhexanoyl-[ACP] + NADP(+) [RHEA:41824]
  hexadecanoyl-[ACP] + malonyl-[ACP] + H(+) = 3-oxooctadecanoyl-[ACP] + holo-[ACP] + CO2 [RHEA:41916]
  (3R)-hydroxybutanoyl-[ACP] = (2E)-butenoyl-[ACP] + H2O [RHEA:41808]
  (3R)-hydroxyhexanoyl-[ACP] = (2E)-hexenoyl-[ACP] + H2O [RHEA:41828]
  3-oxodecanoyl-[ACP] + NADPH + H(+) = (3R)-hydroxydecanoyl-[ACP] + NADP(+) [RHEA:41856]
  (3R)-hydroxyoctanoyl-[ACP] = (2E)-octenoyl-[ACP] + H2O [RHEA:41844]
  3-oxohexadecanoyl-[ACP] + NADPH + H(+) = (3R)-hydroxyhexadecanoyl-[ACP] + NADP(+) [RHEA:41904]
  (3R)-hydroxydodecanoyl-[ACP] = (2E)-dodecenoyl-[ACP] + H2O [RHEA:41876]
  3-oxooctanoyl-[ACP] + NADPH + H(+) = (3R)-hydroxyoctanoyl-[ACP] + NADP(+) [RHEA:41840]
  (3R)-hydroxytetradecanoyl-[ACP] = (2E)-tetradecenoyl-[ACP] + H2O [RHEA:41892]
  3-oxobutanoyl-[ACP] + NADPH + H(+) = (3R)-hydroxybutanoyl-[ACP] + NADP(+) [RHEA:41804]
  (2E)-butenoyl-[ACP] + NADPH + H(+) = butanoyl-[ACP] + NADP(+) [RHEA:41812]
  tetradecanoyl-[ACP] + H2O = tetradecanoate + holo-[ACP] + H(+) [RHEA:30123]
  holo-[ACP] + acetyl-CoA = acetyl-[ACP] + CoA [RHEA:41788]
  3-oxooctadecanoyl-[ACP] + NADPH + H(+) = (3R)-hydroxyoctadecanoyl-[ACP] + NADP(+) [RHEA:41920]
  (2E)-hexenoyl-[ACP] + NADPH + H(+) = hexanoyl-[ACP] + NADP(+) [RHEA:41832]
  (2E)-hexadecenoyl-[ACP] + NADPH + H(+) = hexadecanoyl-[ACP] + NADP(+) [RHEA:41912]
  (2E)-octadecenoyl-[ACP] + NADPH + H(+) = octadecanoyl-[ACP] + NADP(+) [RHEA:41928]
  (2E)-decenoyl-[ACP] + NADPH + H(+) = decanoyl-[ACP] + NADP(+) [RHEA:41864]
  (2E)-dodecenoyl-[ACP] + NADPH + H(+) = dodecanoyl-[ACP] + NADP(+) [RHEA:41880]
  (2E)-tetradecenoyl-[ACP] + NADPH + H(+) = tetradecanoyl-[ACP] + NADP(+) [RHEA:41896]
  acetyl-[ACP] + malonyl-[ACP] + H(+) = 3-oxobutanoyl-[ACP] + holo-[ACP] + CO2 [RHEA:41800]
  3-oxotetradecanoyl-[ACP] + NADPH + H(+) = (3R)-hydroxytetradecanoyl-[ACP] + NADP(+) [RHEA:41888]
  3-oxododecanoyl-[ACP] + NADPH + H(+) = (3R)-hydroxydodecanoyl-[ACP] + NADP(+) [RHEA:41872]
  hexadecanoyl-[ACP] + H2O = hexadecanoate + holo-[ACP] + H(+) [RHEA:41932]
  (2E)-octenoyl-[ACP] + NADPH + H(+) = octanoyl-[ACP] + NADP(+) [RHEA:41848]
  (3R)-hydroxyoctadecanoyl-[ACP] = (2E)-octadecenoyl-[ACP] + H2O [RHEA:41924]
Member: very-long-chain 3-oxoacyl-CoA synthase (EC 2.3.1.199). Genes: ELOVL7 (H0YWT7), ELOVL1 (H0Z9Z4), ELOVL4 (A0A674GJ08)
  a very-long-chain acyl-CoA + malonyl-CoA + H(+) = a very-long-chain 3-oxoacyl-CoA + CO2 + CoA [RHEA:32727]
Member: very-long-chain 3-oxoacyl-CoA synthase (EC 2.3.1.199). Genes: ELOVL6 (H0Z1C1)
  a very-long-chain acyl-CoA + malonyl-CoA + H(+) = a very-long-chain 3-oxoacyl-CoA + CO2 + CoA [RHEA:32727]
  hexadecanoyl-CoA + malonyl-CoA + H(+) = 3-oxooctadecanoyl-CoA + CO2 + CoA [RHEA:35315]
  (9Z,12Z)-octadecadienoyl-CoA + malonyl-CoA + H(+) = (11Z,14Z)-3-oxoicosa-11,14-dienoyl-CoA + CO2 + CoA [RHEA:36503]
  (9Z,12Z,15Z)-octadecatrienoyl-CoA + malonyl-CoA + H(+) = (11Z,14Z,17Z)-3-oxoeicosatrienoyl-CoA + CO2 + CoA [RHEA:36523]
  (9Z)-octadecenoyl-CoA + malonyl-CoA + H(+) = 3-oxo-(11Z)-eicosenoyl-CoA + CO2 + CoA [RHEA:36511]
  (9Z)-hexadecenoyl-CoA + malonyl-CoA + H(+) = 3-oxo-(11Z)-octadecenoyl-CoA + CO2 + CoA [RHEA:39675]
  dodecanoyl-CoA + malonyl-CoA + H(+) = 3-oxotetradecanoyl-CoA + CO2 + CoA [RHEA:60140]
  tetradecanoyl-CoA + malonyl-CoA + H(+) = 3-oxohexadecanoyl-CoA + CO2 + CoA [RHEA:39167]
Member: [acyl-carrier-protein] S-malonyltransferase (EC 2.3.1.39). Genes: LOC100222288 (H0YS83), MCAT (A0A674GTM3)
  holo-[ACP] + malonyl-CoA = malonyl-[ACP] + CoA [RHEA:41792]
Member: very-long-chain (3R)-3-hydroxyacyl-CoA dehydratase (EC 4.2.1.134). Genes: HACD4 (H0Z1D9), HACD3 (H0ZFU3), HACD2 (A0A674GCZ2), HACD1 (A0A674H8L4)
  a very-long-chain (3R)-3-hydroxyacyl-CoA = a very-long-chain (2E)-enoyl-CoA + H2O [RHEA:45812]
  (3R)-hydroxyhexadecanoyl-CoA = (2E)-hexadecenoyl-CoA + H2O [RHEA:39159]
